Organism: Coccomyxa subellipsoidea C-169. Proteins placed by automatic annotation (unreviewed entries).

Sub-pathway: CDP-diacylglycerol from sn-glycerol 3-phosphate
Step 1 of 3: glycerol-3-phosphate 1-O-acyltransferase (EC 2.3.1.15). Genes: COCSUDRAFT_31435 (I0YK90)
  sn-glycerol 3-phosphate + an acyl-CoA = a 1-acyl-sn-glycero-3-phosphate + CoA [RHEA:15325]
Step 3 of 3: phosphatidate cytidylyltransferase (EC 2.7.7.41). Genes: COCSUDRAFT_28982 (I0YZC0), COCSUDRAFT_35823 (I0Z4B4)
  a 1,2-diacyl-sn-glycero-3-phosphate + CTP + H(+) = a CDP-1,2-diacyl-sn-glycerol + diphosphate [RHEA:16229]

Pathway: CDP-diacylglycerol biosynthesis (phospholipid metabolism) in Coccomyxa subellipsoidea C-169.
